KBase model GCF_000015305.1: Arginine and proline metabolism
Organism: Mycolicibacterium vanbaalenii PYR-1
22 reactions and 39 genes.
The model file names no subsystems; reactions are grouped by the subsystem or pathway that their identifiers have in BiGG, VMH, KEGG or MetaCyc, so a group may be only a fragment of its pathway.

- H2O + L-Arginine => NH3 + Citrulline in the cytosol. L-Arginine iminohydrolase (EC 3.5.3.6), encoded by MVAN_RS07030 and MVAN_RS24170.
- FAD + L-Proline <=> FADH2 + 1-Pyrroline-5-carboxylate in the cytosol. Proline dehydrogenase (EC 1.5.99.8), encoded by MVAN_RS22730.
- NADP + L-Proline <=> NADPH + 2 H+ + 1-Pyrroline-5-carboxylate in the cytosol. L-Proline:NADP+ 5-oxidoreductase (EC 1.5.1.2), encoded by MVAN_RS04220.
- NAD + L-Proline <=> NADH + 2 H+ + 1-Pyrroline-5-carboxylate in the cytosol. L-Proline:NAD+ 5-oxidoreductase (EC 1.5.1.2), encoded by MVAN_RS04220.
- 2-Oxoglutarate + N-Acetylornithine <=> L-Glutamate + 2-Acetamido-5-oxopentanoate in the cytosol. N2-Acetyl-L-ornithine:2-oxoglutarate aminotransferase (EC 2.6.1.11), encoded by MVAN_RS16610.
- ATP + L-Glutamate <=> ADP + L-Glutamyl 5-phosphate in the cytosol. ATP:L-glutamate 5-phosphotransferase (EC 2.7.2.11), encoded by MVAN_RS19760.
- NADPH + H+ + L-Glutamyl 5-phosphate => NADP + Phosphate + L-Glutamate5-semialdehyde in the cytosol. L-glutamate-5-semialdehyde:NADP+ 5-oxidoreductase (phosphorylating) (EC 1.2.1.41), encoded by MVAN_RS19715.
- L-Glutamate5-semialdehyde => H2O + H+ + 1-Pyrroline-5-carboxylate in the cytosol. L-glutamate 5-semialdehyde dehydratase (spontaneous), no gene assigned.
- 2-Oxoglutarate + Ornithine <=> L-Glutamate + L-Glutamate5-semialdehyde in the cytosol. L-Ornithine:2-oxo-acid aminotransferase (EC 2.6.1.13), encoded by MVAN_RS06505.
- Acetyl-CoA + L-Glutamate => CoA + H+ + N-Acetyl-L-glutamate in the cytosol. Acetyl-CoA:L-glutamate N-acetyltransferase (EC 2.3.1.1), encoded by MVAN_RS16620.
- L-Glutamate + N-Acetylornithine <=> Ornithine + N-Acetyl-L-glutamate in the cytosol. N2-Acetyl-L-ornithine:L-glutamate N-acetyltransferase (EC 2.3.1.35), encoded by MVAN_RS16620.
- Ornithine + Carbamoylphosphate => Phosphate + H+ + Citrulline in the cytosol. Carbamoyl-phosphate:L-ornithine carbamoyltransferase (EC 2.1.3.3), encoded by MVAN_RS07025 and MVAN_RS16605.
- Ornithine + H+ => CO2 + Putrescine in the cytosol. L-ornithine carboxy-lyase (putrescine-forming) (EC 4.1.1.17), no gene assigned.
- ATP + N-Acetyl-L-glutamate <=> ADP + n-acetylglutamyl-phosphate in the cytosol. ATP:N-acetyl-L-glutamate 5-phosphotransferase (EC 2.7.2.8), encoded by MVAN_RS16615.
- NADPH + H+ + n-acetylglutamyl-phosphate => NADP + Phosphate + 2-Acetamido-5-oxopentanoate in the cytosol. N-acetyl-L-glutamate-5-semialdehyde:NADP+ 5-oxidoreductase (phosphrylating) (EC 1.2.1.38), encoded by MVAN_RS16625.
- H2O + NAD + L-Glutamate5-semialdehyde => NADH + L-Glutamate + 2 H+ in the cytosol. L-Glutamate 5-semialdehyde:NAD+ oxidoreductase (EC 1.2.1.88, 1.5.1.12), encoded by MVAN_RS22735.
- H2O + 4-Guanidinobutanamide => NH3 + 4-Guanidinobutanoate in the cytosol. 4-Guanidinobutanamide amidohydrolase (EC 3.5.1.4), encoded by MVAN_RS06170 and MVAN_RS06145.
- L-Arginine + H+ => CO2 + Agmatine in the cytosol. L-arginine carboxy-lyase (agmatine-forming) (EC 4.1.1.19), encoded by MVAN_RS14660.
- FAD + trans-4-Hydroxy-L-proline <=> FADH2 + 3-Hydroxy-L-1-pyrroline-5-carboxylate in the cytosol. trans-4-Hydroxy-L-proline:(acceptor) oxidoreductase (EC 1.5.-.-), encoded by MVAN_RS22730.
- H2O + NADP + 4-Aminobutanal => NADPH + 2 H+ + GABA in the cytosol. 4-Aminobutyraldehyde:NAD+ oxidoreductase (EC 1.2.1.3), encoded by MVAN_RS01790 and MVAN_RS00090 and MVAN_RS00555 and MVAN_RS02655 and MVAN_RS10105 and MVAN_RS09340 and MVAN_RS04565 and MVAN_RS11160 and MVAN_RS07400 and MVAN_RS24885 and MVAN_RS01230 and MVAN_RS14465 and MVAN_RS03890 and MVAN_RS29625 and MVAN_RS25930 and MVAN_RS20840 and MVAN_RS10085.
- H2O + NAD + 4-Aminobutanal => NADH + 2 H+ + GABA in the cytosol. 4-aminobutanal:NAD+ 1-oxidoreductase (EC 1.2.1.-, 1.2.1.19, 1.2.1.3), encoded by (MVAN_RS01790 and MVAN_RS00090 and MVAN_RS00555 and MVAN_RS10085 and MVAN_RS02655 and MVAN_RS10105 and MVAN_RS09340 and MVAN_RS04565 and MVAN_RS11160 and MVAN_RS01230 and MVAN_RS24885 and MVAN_RS07400 and MVAN_RS14465 and MVAN_RS29625 and MVAN_RS25930 and MVAN_RS03890 and MVAN_RS20840) or MVAN_RS12960.
- H2O + 3 H+ + Allophanate => 2 CO2 + 2 NH3 in the cytosol. Urea-1-carboxylate amidohydrolase (EC 3.5.1.54), encoded by (MVAN_RS15325 and MVAN_RS20305) or (MVAN_RS01540 and MVAN_RS01545).

Genes: MVAN_RS19760, MVAN_RS16620, MVAN_RS07030, MVAN_RS24170, MVAN_RS22730, MVAN_RS16610, MVAN_RS06170, MVAN_RS06145, MVAN_RS14660, MVAN_RS16615, MVAN_RS04220, MVAN_RS01790, MVAN_RS00090, MVAN_RS00555, MVAN_RS02655, MVAN_RS10105, MVAN_RS09340, MVAN_RS04565, MVAN_RS11160, MVAN_RS07400, MVAN_RS24885, MVAN_RS01230, MVAN_RS14465, MVAN_RS03890, MVAN_RS29625, MVAN_RS25930, MVAN_RS20840, MVAN_RS10085, MVAN_RS12960, MVAN_RS19715, MVAN_RS06505, MVAN_RS16625, MVAN_RS22735, MVAN_RS15325, MVAN_RS20305, MVAN_RS01540, MVAN_RS01545, MVAN_RS07025, MVAN_RS16605